# Protein biosynthesis > ribosome biogenesis > small ribosomal subunit (SSU) > SSU processome > pre-40S ribosomal subunit nuclear assembly > UtpC module

Organism: Oryza sativa Japonica Group
Source: MapMan bin assignment (MapMan store resource 541)

Protein biosynthesis > ribosome biogenesis > small ribosomal subunit (SSU) > SSU processome > pre-40S ribosomal subunit nuclear assembly > UtpC module > assembly factor (UTP22) (1):
- LOC4351600 (uncharacterized LOC4351600)

Protein biosynthesis > ribosome biogenesis > small ribosomal subunit (SSU) > SSU processome > pre-40S ribosomal subunit nuclear assembly > UtpC module > assembly factor (RRP7) (1):
- LOC4330604 (uncharacterized LOC4330604)

Identifier: 17.1.3.2.1.4
Parent bin: Protein biosynthesis > ribosome biogenesis > small ribosomal subunit (SSU) > SSU processome > pre-40S ribosomal subunit nuclear assembly
Child terms with annotated genes: Protein biosynthesis > ribosome biogenesis > small ribosomal subunit (SSU) > SSU processome > pre-40S ribosomal subunit nuclear assembly > UtpC module > assembly factor (UTP22) (1); Protein biosynthesis > ribosome biogenesis > small ribosomal subunit (SSU) > SSU processome > pre-40S ribosomal subunit nuclear assembly > UtpC module > assembly factor (RRP7) (1)
